A KEGG organism pathway
Organism: Yersinia mollaretii (Prokaryotes > Bacteria > Enterobacteria > Yersinia)
Projected from a reference pathway through KEGG orthologs, so not all of it need apply to this organism.

Reaction sequence 1:
1. UDP-N-acetyl-alpha-D-glucosamine => UDP-3-O-(3-hydroxytetradecanoyl)-N-acetylglucosamine. (3R)-3-Hydroxytetradecanoyl-[acyl-carrier protein] + UDP-N-acetyl-alpha-D-glucosamine <=> Acyl-carrier protein + UDP-3-O-(3-hydroxytetradecanoyl)-N-acetylglucosamine (R04567, EC 2.3.1.129). Catalysed by UDP-N-acetylglucosamine acyltransferase: lpxA (HRD69_00345), lpxA (HRD69_16455).
2. UDP-3-O-(3-hydroxytetradecanoyl)-N-acetylglucosamine => UDP-3-O-(3-hydroxytetradecanoyl)-D-glucosamine. UDP-3-O-(3-hydroxytetradecanoyl)-N-acetylglucosamine + H2O <=> UDP-3-O-(3-hydroxytetradecanoyl)-D-glucosamine + Acetate (R04587, EC 3.5.1.108). Catalysed by UDP-3-O-[3-hydroxymyristoyl] N-acetylglucosamine deacetylase: lpxC (HRD69_09125).
3. UDP-3-O-(3-hydroxytetradecanoyl)-D-glucosamine => UDP-2,3-bis(3-hydroxytetradecanoyl)glucosamine. UDP-3-O-(3-hydroxytetradecanoyl)-D-glucosamine + (3R)-3-Hydroxytetradecanoyl-[acyl-carrier protein] <=> UDP-2,3-bis(3-hydroxytetradecanoyl)glucosamine + Acyl-carrier protein (R04550, EC 2.3.1.191). Catalysed by UDP-3-O-[3-hydroxymyristoyl] glucosamine N-acyltransferase: lpxD (HRD69_00355).
4. UDP-2,3-bis(3-hydroxytetradecanoyl)glucosamine => Lipid X. UDP-2,3-bis(3-hydroxytetradecanoyl)glucosamine + H2O <=> UMP + Lipid X (R04549, EC 3.6.1.54). Catalysed by UDP-2,3-diacylglucosamine hydrolase: HRD69_11120.
5. UDP-2,3-bis(3-hydroxytetradecanoyl)glucosamine + Lipid X => Lipid A disaccharide. UDP-2,3-bis(3-hydroxytetradecanoyl)glucosamine + Lipid X <=> UDP + Lipid A disaccharide (R04606, EC 2.4.1.182). Catalysed by lipid-A-disaccharide synthase: lpxB (HRD69_00340).
6. Lipid A disaccharide => 2,3,2'3'-Tetrakis(3-hydroxytetradecanoyl)-D-glucosaminyl-1,6-beta-D-glucosamine 1,4'-bisphosphate. ATP + Lipid A disaccharide <=> ADP + 2,3,2'3'-Tetrakis(3-hydroxytetradecanoyl)-D-glucosaminyl-1,6-beta-D-glucosamine 1,4'-bisphosphate (R04657, EC 2.7.1.130). Catalysed by tetraacyldisaccharide 4'-kinase: lpxK (HRD69_17965).
7. 2,3,2'3'-Tetrakis(3-hydroxytetradecanoyl)-D-glucosaminyl-1,6-beta-D-glucosamine 1,4'-bisphosphate => 3-Deoxy-D-manno-octulosonyl-lipid IV(A). 2,3,2'3'-Tetrakis(3-hydroxytetradecanoyl)-D-glucosaminyl-1,6-beta-D-glucosamine 1,4'-bisphosphate + CMP-3-deoxy-D-manno-octulosonate <=> 3-Deoxy-D-manno-octulosonyl-lipid IV(A) + CMP (R04658, EC 2.4.99.12). Catalysed by 3-deoxy-D-manno-octulosonic-acid transferase: waaA (HRD69_04970).
8. 3-Deoxy-D-manno-octulosonyl-lipid IV(A) => KDO2-lipid IVA. 3-Deoxy-D-manno-octulosonyl-lipid IV(A) + CMP-3-deoxy-D-manno-octulosonate <=> KDO2-lipid IVA + CMP (R05074, EC 2.4.99.13). Catalysed by 3-deoxy-D-manno-octulosonic-acid transferase: waaA.
9. KDO2-lipid IVA => Lauroyl-KDO2-lipid IV(A). Dodecanoyl-[acyl-carrier protein] + KDO2-lipid IVA <=> Lauroyl-KDO2-lipid IV(A) + Acyl-carrier protein (R05146, EC 2.3.1.241). Catalysed by Kdo2-lipid IVA lauroyltransferase/acyltransferase: HRD69_17435.
10. Lauroyl-KDO2-lipid IV(A) => KDO2-lipid A. Tetradecanoyl-[acp] + Lauroyl-KDO2-lipid IV(A) <=> KDO2-lipid A + Acyl-carrier protein (R05075, EC 2.3.1.243). Catalysed by lauroyl-Kdo2-lipid IVA myristoyltransferase: lpxM (HRD69_16560).

Further reactions:
1-Dephospho-KDO2-lipid A => 1-PEtN-KDO2-lipid A. Phosphatidylethanolamine + 1-Dephospho-KDO2-lipid A <=> Diacylglycerol + 1-PEtN-KDO2-lipid A (R12202, EC 2.7.8.43). Catalysed by lipid A ethanolaminephosphotransferase: eptA (HRD69_16200).
Undecaprenyl phosphate alpha-L-Ara4N + 2,3,2'3'-Tetrakis(3-hydroxytetradecanoyl)-D-glucosaminyl-1,6-beta-D-glucosamine 1,4'-bisphosphate => Lipid IIA. Undecaprenyl phosphate alpha-L-Ara4N + 2,3,2'3'-Tetrakis(3-hydroxytetradecanoyl)-D-glucosaminyl-1,6-beta-D-glucosamine 1,4'-bisphosphate <=> Lipid IIA + di-trans,poly-cis-Undecaprenyl phosphate (R09773, EC 2.4.2.43). Catalysed by 4-amino-4-deoxy-L-arabinose transferase: arnT (HRD69_16400).
Lipid IIA => Lipid IIB. Palmitoylphosphatidylcholine + Lipid IIA <=> 2-Acyl-sn-glycero-3-phosphocholine + Lipid IIB (R12206, EC 2.3.1.251). Catalysed by lipid IVA palmitoyltransferase: pagP (HRD69_14315).
2,3,2'3'-Tetrakis(3-hydroxytetradecanoyl)-D-glucosaminyl-1,6-beta-D-glucosamine 1,4'-bisphosphate => Lipid IVB. Palmitoylphosphatidylcholine + 2,3,2'3'-Tetrakis(3-hydroxytetradecanoyl)-D-glucosaminyl-1,6-beta-D-glucosamine 1,4'-bisphosphate <=> 2-Acyl-sn-glycero-3-phosphocholine + Lipid IVB (R12187, EC 2.3.1.251). Catalysed by lipid IVA palmitoyltransferase: pagP.
Undecaprenyl phosphate alpha-L-Ara4N + Lipid IVB => Lipid IIB. Undecaprenyl phosphate alpha-L-Ara4N + Lipid IVB <=> Lipid IIB + di-trans,poly-cis-Undecaprenyl phosphate (R12207, EC 2.4.2.43). Catalysed by 4-amino-4-deoxy-L-arabinose transferase: arnT.
Deacyl-lipid IVA => Deacyl-lipid IVB. Palmitoylphosphatidylcholine + Deacyl-lipid IVA <=> 2-Acyl-sn-glycero-3-phosphocholine + Deacyl-lipid IVB (R12200, EC 2.3.1.251). Catalysed by lipid IVA palmitoyltransferase: pagP.
KDO2-lipid IVA => (9Z)-Hexadec-9-enoyl-KDO2-lipid IV(A). Hexadecenoyl-[acyl-carrier protein] + KDO2-lipid IVA <=> (9Z)-Hexadec-9-enoyl-KDO2-lipid IV(A) + Acyl-carrier protein (R10906, EC 2.3.1.242). Catalysed by KDO2-lipid IV(A) palmitoleoyltransferase: lpxP (HRD69_03355).
(9Z)-Hexadec-9-enoyl-KDO2-lipid IV(A) => Palmitoleoyl-myristoyl-KDO2-lipid A. Tetradecanoyl-[acp] + (9Z)-Hexadec-9-enoyl-KDO2-lipid IV(A) <=> Palmitoleoyl-myristoyl-KDO2-lipid A + Acyl-carrier protein (R12197, EC 2.3.1.243). Catalysed by lauroyl-Kdo2-lipid IVA myristoyltransferase: lpxM.
Undecaprenyl phosphate alpha-L-Ara4N + KDO2-lipid A => alpha-Kdo-(2->4)-alpha-Kdo-(2->6)-[4-P-L-Ara4N]-lipid A. KDO2-lipid A + Undecaprenyl phosphate alpha-L-Ara4N <=> alpha-Kdo-(2->4)-alpha-Kdo-(2->6)-[4-P-L-Ara4N]-lipid A + di-trans,poly-cis-Undecaprenyl phosphate (R09781, EC 2.4.2.43). Catalysed by 4-amino-4-deoxy-L-arabinose transferase: arnT.
KDO2-lipid A => KDO2-lipid A 1-diphosphate. di-trans,poly-cis-Undecaprenyl diphosphate + KDO2-lipid A <=> di-trans,poly-cis-Undecaprenyl phosphate + KDO2-lipid A 1-diphosphate (R11186, EC 2.7.4.29). Catalysed by Kdo2-lipid A phosphotransferase: HRD69_18420.
KDO2-lipid A => PEtN-KDO2-lipid A. Phosphatidylethanolamine + KDO2-lipid A <=> 1,2-Diacyl-sn-glycerol + PEtN-KDO2-lipid A (R11204, EC 2.7.8.42). Catalysed by KDO II ethanolaminephosphotransferase: eptB (HRD69_05090).
KDO2-lipid A => KDO2-lipid A 1-(2-aminoethyl diphosphate). Phosphatidylethanolamine + KDO2-lipid A <=> Diacylglycerol + KDO2-lipid A 1-(2-aminoethyl diphosphate) (R11555, EC 2.7.8.43). Catalysed by lipid A ethanolaminephosphotransferase: eptA.
KDO2-lipid A 1-(2-aminoethyl diphosphate) => KDO2-lipid A 1,4'-bis(2-aminoethyl diphosphate). Phosphatidylethanolamine + KDO2-lipid A 1-(2-aminoethyl diphosphate) <=> Diacylglycerol + KDO2-lipid A 1,4'-bis(2-aminoethyl diphosphate) (R11557, EC 2.7.8.43). Catalysed by lipid A ethanolaminephosphotransferase: eptA.
KDO2-lipid A => (S)-2-Hydroxymyristate-modified lipid A. KDO2-lipid A + 2-Oxoglutarate + Oxygen <=> (S)-2-Hydroxymyristate-modified lipid A + Succinate + CO2 (R12210, EC 1.14.11.-). Catalysed by beta-hydroxylase: lpxO (HRD69_13465).
KDO2-lipid A => C16-KDO2-lipid A. Palmitoylphosphatidylcholine + KDO2-lipid A <=> 2-Acyl-sn-glycero-3-phosphocholine + C16-KDO2-lipid A (R12211, EC 2.3.1.251). Catalysed by lipid IVA palmitoyltransferase: pagP.
Octadecanoyl-[acyl-carrier protein] + H. pylori KDO2-lipid IVA <=> Stearoyl-KDO2-lipid IVA + Acyl-carrier protein (R12193, EC 2.3.1.-). Catalysed by Kdo2-lipid IVA lauroyltransferase/acyltransferase: HRD69_17435.
3-Deoxy-D-manno-octulosonyl-lipid IV(A) + CMP-3-deoxy-D-manno-octulosonate <=> Di[3-deoxy-D-manno-octulosonyl]-lipid IV(A) + CMP (R06285, EC 2.4.99.13). Catalysed by 3-deoxy-D-manno-octulosonic-acid transferase: waaA.

Other genes on the map:
rfaC (HRD69_04965): lipopolysaccharide heptosyltransferase RfaC [K02841; EC 2.4.99.23]
rfaF (HRD69_04960): ADP-heptose--LPS heptosyltransferase RfaF [K02843; EC 2.4.99.24]
rfaQ (HRD69_08405): putative lipopolysaccharide heptosyltransferase III [K02849; EC 2.4.99.25]

This pathway is Lipopolysaccharide biosynthesis - Yersinia mollaretii.
KEGG pathway ymo00540
Class: Metabolism > Glycan biosynthesis and metabolism

Modules complete in this genome:
KDO2-lipid A biosynthesis, Raetz pathway, LpxL-LpxM type (M00060)
